MapMan bin: Protein homeostasis > ubiquitin-proteasome system > N-degron pathways > Arg/N-degron pathway > Arg/N-recognin activities
Species: Miscanthus sinensis
Database: MapMan bin assignment (PLAZA 5.0)
Identifier: 19.2.1.2.2
Parent bin: Protein homeostasis > ubiquitin-proteasome system > N-degron pathways > Arg/N-degron pathway
Child terms with annotated genes: Protein homeostasis > ubiquitin-proteasome system > N-degron pathways > Arg/N-degron pathway > Arg/N-recognin activities > type-I-residues E3 ubiquitin ligase (PRT6) (2); Protein homeostasis > ubiquitin-proteasome system > N-degron pathways > Arg/N-degron pathway > Arg/N-recognin activities > type-II-residues E3 ubiquitin ligase (PRT1) (2)

Protein homeostasis > ubiquitin-proteasome system > N-degron pathways > Arg/N-degron pathway > Arg/N-recognin activities > type-I-residues E3 ubiquitin ligase (PRT6) (2):
Misin05G072100, Misin06G078300

Protein homeostasis > ubiquitin-proteasome system > N-degron pathways > Arg/N-degron pathway > Arg/N-recognin activities > type-II-residues E3 ubiquitin ligase (PRT1) (2):
- Misin07G410200
- Misin08G204500
